Organism: Agromyces seonyuensis. Proteins placed by automatic annotation (unreviewed entries).

Other members. Genes: GB864_06690 (A0A6I4P0H4)

Pathway: phytoene biosynthesis (carotenoid biosynthesis) in Agromyces seonyuensis.
